Organism: Coxiella-like endosymbiont of Amblyomma americanum, genome GCF_002850495.1 (Gammaproteobacteria); 2 of 3 orthologous groups of one pathway present.

- LipA, Lipoate synthase (COG0320; EC 2.8.1.8): B1F76_RS02115 (WP_039670024.1, 314 aa)
- LipB, Lipoate-protein ligase B (COG0321; EC 2.3.1.181): B1F76_RS02120 (WP_052246341.1, 223 aa)
Not found in this genome: LplA (COG0095)

Pathway or system: Lipoate biosynthesis.
